N-acetylneuraminate degradation in Fusobacterium animalis 11_3_2

Class: Amino-sugar metabolism. Proteins placed by automatic annotation (unreviewed entries).

Sub-pathway: D-fructose 6-phosphate from N-acetylneuraminate
Step 1 of 5: N-acetylneuraminate lyase (EC 4.1.3.3). Genes: nanA (HMPREF0401_01331, F7L0G0)
  aceneuramate = aldehydo-N-acetyl-D-mannosamine + pyruvate [RHEA:23296]
Step 3 of 5: N-acylglucosamine-6-phosphate 2-epimerase (EC 5.1.3.9). Genes: nanE (HMPREF0401_01332, F7L0G1)
  an N-acyl-D-glucosamine 6-phosphate = an N-acyl-D-mannosamine 6-phosphate [RHEA:23932]
Step 5 of 5: glucosamine-6-phosphate deaminase (EC 3.5.99.6). Genes: nagB (HMPREF0401_00442, F7KXX1)
  alpha-D-glucosamine 6-phosphate + H2O = beta-D-fructose 6-phosphate + NH4(+) [RHEA:12172]
